Organism: Aspergillus campestris IBT 28561. Proteins placed by automatic annotation (unreviewed entries).

Other members. Genes: P168DRAFT_258218 (A0A2I1CVC2), P168DRAFT_271494 (A0A2I1D0I3)

Pathway: protein neddylation (protein modification) in Aspergillus campestris IBT 28561.
